MapMan bin: Protein homeostasis > protein quality control > ER Quality Control (ERQC) machinery > calnexin/calreticulin chaperone system > CNX-CRT cycle > lectin chaperone (CRT)
Species: Sorghum bicolor
Database: MapMan bin assignment (PLAZA 5.0)
Identifier: 19.1.1.1.1.2
Parent bin: Protein homeostasis > protein quality control > ER Quality Control (ERQC) machinery > calnexin/calreticulin chaperone system > CNX-CRT cycle

Genes assigned to this bin (4):
- LOC110432001 (calreticulin-like)
- LOC110432839 (calreticulin)
- LOC8056101 (calreticulin-3)
- LOC8080082 (calreticulin-3)
